Pathway: Nucleotide excision repair - Hyphomicrobium denitrificans ATCC 51888
KEGG pathway hdn03420
Organism: Hyphomicrobium denitrificans ATCC 51888 (Prokaryotes > Bacteria > Alphaproteobacteria > Hyphomicrobium)
Projected from a reference pathway through KEGG orthologs, so not all of it need apply to this organism.
Class: Genetic Information Processing > Replication and repair

Genes
Hden_1654: transcription-repair coupling factor [K03723; EC 5.6.2.4]
Hden_2189: excinuclease ABC, A subunit [K03701]
Hden_2476: excinuclease ABC, B subunit [K03702]
Hden_2011: excinuclease ABC, C subunit [K03703]
Hden_0258: UvrD/REP helicase [K03657; EC 5.6.2.4]
Hden_0360: DNA polymerase I [K02335; EC 2.7.7.7]
Hden_0252: DNA ligase, NAD-dependent [K01972; EC 6.5.1.2]
